Histidine metabolism - Pseudomonas taiwanensis
KEGG pathway ptai00340
Organism: Pseudomonas taiwanensis (Prokaryotes > Bacteria > other Gammaproteobacteria > Pseudomonas)
The steps and any description are KEGG's general ones. This genome's genes are matched to them by orthology.
Class: Metabolism > Amino acid metabolism

Histidine biosynthesis, PRPP => histidine (module M00026, complete in this genome):
Step 1: 5-Phospho-alpha-D-ribose 1-diphosphate <=> 1-(5-Phospho-D-ribosyl)-ATP. 1-(5-Phospho-D-ribosyl)-ATP + Diphosphate <=> ATP + 5-Phospho-alpha-D-ribose 1-diphosphate (R01071, EC 2.4.2.17). Catalysed by ATP phosphoribosyltransferase: ICN73_01565; ATP phosphoribosyltransferase regulatory subunit: ICN73_09260.
Step 2: 1-(5-Phospho-D-ribosyl)-ATP => Phosphoribosyl-AMP. 1-(5-Phospho-D-ribosyl)-ATP + H2O <=> Phosphoribosyl-AMP + Diphosphate (R04035, EC 3.6.1.31). Catalysed by phosphoribosyl-ATP pyrophosphohydrolase: ICN73_08650.
Step 3: Phosphoribosyl-AMP => 5-(5-Phospho-D-ribosylaminoformimino)-1-(5-phosphoribosyl)-imidazole-4-carboxamide. Phosphoribosyl-AMP + H2O <=> 5-(5-Phospho-D-ribosylaminoformimino)-1-(5-phosphoribosyl)-imidazole-4-carboxamide (R04037, EC 3.5.4.19). Catalysed by phosphoribosyl-AMP cyclohydrolase: hisI (ICN73_08655).
Step 4: 5-(5-Phospho-D-ribosylaminoformimino)-1-(5-phosphoribosyl)-imidazole-4-carboxamide <=> N-(5'-Phospho-D-1'-ribulosylformimino)-5-amino-1-(5''-phospho-D-ribosyl)-4-imidazolecarboxamide (R04640, EC 5.3.1.16). Catalysed by phosphoribosylformimino-5-aminoimidazole carboxamide ribotide isomerase: hisA (ICN73_05070).
Step 5: N-(5'-Phospho-D-1'-ribulosylformimino)-5-amino-1-(5''-phospho-D-ribosyl)-4-imidazolecarboxamide => D-erythro-1-(Imidazol-4-yl)glycerol 3-phosphate. N-(5'-Phospho-D-1'-ribulosylformimino)-5-amino-1-(5''-phospho-D-ribosyl)-4-imidazolecarboxamide + L-Glutamine <=> D-erythro-1-(Imidazol-4-yl)glycerol 3-phosphate + 1-(5'-Phosphoribosyl)-5-amino-4-imidazolecarboxamide + L-Glutamate (R04558, EC 4.3.2.10). Catalysed by imidazole glycerol-phosphate synthase subunit HisF: hisF (ICN73_05065); imidazole glycerol-phosphate synthase subunit HisH: hisH (ICN73_05080).
Step 6: D-erythro-1-(Imidazol-4-yl)glycerol 3-phosphate => 3-(Imidazol-4-yl)-2-oxopropyl phosphate. D-erythro-1-(Imidazol-4-yl)glycerol 3-phosphate <=> 3-(Imidazol-4-yl)-2-oxopropyl phosphate + H2O (R03457, EC 4.2.1.19). Catalysed by imidazoleglycerol-phosphate dehydratase: hisB (ICN73_05085).
Step 7: 3-(Imidazol-4-yl)-2-oxopropyl phosphate <=> L-Histidinol phosphate. L-Histidinol phosphate + 2-Oxoglutarate <=> 3-(Imidazol-4-yl)-2-oxopropyl phosphate + L-Glutamate (R03243, EC 2.6.1.9). Catalysed by histidinol-phosphate aminotransferase: ICN73_01555.
Step 8: L-Histidinol phosphate => L-Histidinol. L-Histidinol phosphate + H2O <=> L-Histidinol + Orthophosphate (R03013, EC 3.1.3.15). Catalysed by histidinol-phosphatase: hisN (ICN73_19845).
Step 9: L-Histidinol => L-Histidinal. L-Histidinol + NAD+ <=> L-Histidinal + NADH + H+ (R03012, EC 1.1.1.23). Catalysed by histidinol dehydrogenase: hisD (ICN73_01560).
Step 10: L-Histidinal => L-Histidine. L-Histidinal + H2O + NAD+ <=> L-Histidine + NADH + H+ (R01163, EC 1.1.1.23). Catalysed by histidinol dehydrogenase: hisD.

Histidine degradation, histidine => N-formiminoglutamate => glutamate (module M00045, complete in this genome):
Step 1: L-Histidine => Urocanate. L-Histidine <=> Urocanate + Ammonia (R01168, EC 4.3.1.3). Catalysed by histidine ammonia-lyase: hutH (ICN73_08565).
Step 2: Urocanate => 4-Imidazolone-5-propanoate. 4-Imidazolone-5-propanoate <=> Urocanate + H2O (R02914, EC 4.2.1.49). Catalysed by urocanate hydratase: hutU (ICN73_08560).
Step 3: 4-Imidazolone-5-propanoate => N-Formimino-L-glutamate. 4-Imidazolone-5-propanoate + H2O <=> N-Formimino-L-glutamate (R02288, EC 3.5.2.7). Catalysed by imidazolonepropionase: ICN73_08575.
Step 4: N-Formimino-L-glutamate => N-Formyl-L-glutamate. N-Formimino-L-glutamate + H2O <=> N-Formyl-L-glutamate + Ammonia (R02286, EC 3.5.3.13). Catalysed by formimidoylglutamate deiminase: ICN73_08545.
Step 5: N-Formyl-L-glutamate => L-Glutamate. N-Formyl-L-glutamate + H2O <=> Formate + L-Glutamate (R00525, EC 3.5.1.68). Catalysed by N-formylglutamate deformylase: hutG (ICN73_08580).

Further reactions:
* Imidazole-4-acetaldehyde => Imidazole-4-acetate. Imidazole-4-acetaldehyde + NAD+ + H2O <=> Imidazole-4-acetate + NADH + H+ (R04065, EC 1.2.1.3). Catalysed by aldehyde dehydrogenase (NAD+): ICN73_17055, ICN73_22450.
* N-Methylhistamine => Methylimidazole acetaldehyde. N-Methylhistamine + H2O + Oxygen <=> Methylimidazole acetaldehyde + Ammonia + Hydrogen peroxide (R04674, EC 1.4.3.4). Catalysed by monoamine oxidase: ICN73_08815.

Modules complete in this genome:
* Histidine biosynthesis, PRPP => histidine (M00026)
* Histidine degradation, histidine => N-formiminoglutamate => glutamate (M00045)
